Entner-Doudoroff pathway in Croceibacterium atlanticum 26DY36

Genome GCF_001008165.2 (Alphaproteobacteria); 1 of 1 orthologous groups present.

- Eda, 2-keto-3-deoxy-6-phosphogluconate aldolase (COG0800; EC 4.1.2.14): WYH_RS07465 (WP_046903345.1, 204 aa)
  2-dehydro-3-deoxy-6-phospho-D-gluconate = D-glyceraldehyde 3-phosphate + pyruvate
